# Cell wall organisation > sporopollenin > exine wall formation > primexine deposition factor (NPU)

Organism: Utricularia gibba
Source: MapMan bin assignment (PLAZA 5.0)

Genes assigned to this bin (1):
- unitig_749.g14090

Identifier: 21.8.3.3
Parent bin: Cell wall organisation > sporopollenin > exine wall formation
